# External stimuli response > light > UV-A/blue light > phototropin-mediated photoperception > phototropin signalling factor (PKS)

Organism: Miscanthus sinensis
Source: MapMan bin assignment (PLAZA 5.0)

Genes assigned to this bin (3):
- Misin01G463500
- Misin02G221800
- Misin02G457400

Identifier: 26.1.2.2.3
Parent bin: External stimuli response > light > UV-A/blue light > phototropin-mediated photoperception
